# Protein modification > phosphorylation > TKL protein kinase superfamily > LRR-X protein kinase families

Organism: Daucus carota
Source: MapMan bin assignment (PLAZA 5.0)

Protein modification > phosphorylation > TKL protein kinase superfamily > LRR-X protein kinase families > protein kinase (LRR-Xa) (4):
DCAR_007119, DCAR_011176, DCAR_012706, DCAR_018606

Protein modification > phosphorylation > TKL protein kinase superfamily > LRR-X protein kinase families > protein kinase (LRR-Xb) (11):
- DCAR_001384
- DCAR_013115
- DCAR_013753
- DCAR_016084
- DCAR_016586
- DCAR_021513
- DCAR_023507
- DCAR_023534
- DCAR_024174
- DCAR_026030
- DCAR_030331

Protein modification > phosphorylation > TKL protein kinase superfamily > LRR-X protein kinase families > protein kinase (LRR-Xc) (2):
DCAR_031907, DCAR_009060

Identifier: 18.4.1.10
Parent bin: Protein modification > phosphorylation > TKL protein kinase superfamily
Child terms with annotated genes: Protein modification > phosphorylation > TKL protein kinase superfamily > LRR-X protein kinase families > protein kinase (LRR-Xa) (4); Protein modification > phosphorylation > TKL protein kinase superfamily > LRR-X protein kinase families > protein kinase (LRR-Xb) (11); Protein modification > phosphorylation > TKL protein kinase superfamily > LRR-X protein kinase families > protein kinase (LRR-Xc) (2)
